Organism: Ammonifex degensii KC4. Proteins placed by automatic annotation (unreviewed entries).

Member: beta-ketoacyl-[acyl-carrier-protein] synthase III (EC 2.3.1.180); branched-chain beta-ketoacyl-[acyl-carrier-protein] synthase (EC 2.3.1.300). Genes: fabH (Adeg_0956, C9RCW4)
  malonyl-[ACP] + acetyl-CoA + H(+) = 3-oxobutanoyl-[ACP] + CO2 + CoA [RHEA:12080]
  2-methylpropanoyl-CoA + malonyl-[ACP] + H(+) = 4-methyl-3-oxopentanoyl-[ACP] + CO2 + CoA [RHEA:42268]
  3-methylbutanoyl-CoA + malonyl-[ACP] + H(+) = 5-methyl-3-oxohexanoyl-[ACP] + CO2 + CoA [RHEA:42272]
  (2S)-2-methylbutanoyl-CoA + malonyl-[ACP] + H(+) = (4S)-4-methyl-3-oxohexanoyl-[ACP] + CO2 + CoA [RHEA:42276]
Member: 3-oxoacyl-[acyl-carrier-protein] reductase (EC 1.1.1.100). Genes: Adeg_0958 (C9RCW6)
  a (3R)-hydroxyacyl-[ACP] + NADP(+) = a 3-oxoacyl-[ACP] + NADPH + H(+) [RHEA:17397]
Member: beta-ketoacyl-[acyl-carrier-protein] synthase I (EC 2.3.1.41); beta-ketoacyl-[acyl-carrier-protein] synthase II (EC 2.3.1.179). Genes: Adeg_0960 (C9RCW8)
  a fatty acyl-[ACP] + malonyl-[ACP] + H(+) = a 3-oxoacyl-[ACP] + holo-[ACP] + CO2 [RHEA:22836]
  (9Z)-hexadecenoyl-[ACP] + malonyl-[ACP] + H(+) = 3-oxo-(11Z)-octadecenoyl-[ACP] + holo-[ACP] + CO2 [RHEA:55040]
Other members. Genes: Adeg_1284 (C9R7W5), acpP (Adeg_0959, C9RCW7)

Pathway: fatty acid biosynthesis (lipid metabolism) in Ammonifex degensii KC4.
